pcdhgc4
Organism: Xenopus tropicalis

Receptors in cell-cell communication lists:
1. pcdhgc4: listed by ConnectomeDB2025; inferred from the human pair; PMID 20679223, 25171406